Pathway: Sulfoquinovose metabolism - Paenibacillus beijingensis
KEGG pathway pbj00566
Organism: Paenibacillus beijingensis (Prokaryotes > Bacteria > Bacilli > Paenibacillus)
Derived from the reference map by orthology, which does not show that the pathway is active here.

[Reactions]
Links (S)-3-Sulfolactate and 3-Sulfopyruvate. (S)-3-Sulfolactate + NAD+ <=> 3-Sulfopyruvate + NADH + H+ (R05693, EC 1.1.1.310). Catalysed by (S)-sulfolactate dehydrogenase: VN24_05940.
(2R)-3-Sulfolactate <=> 3-Sulfopyruvate. (2R)-3-Sulfolactate + NAD+ <=> 3-Sulfopyruvate + NADH + H+ (R07136, EC 1.1.1.37). Catalysed by malate dehydrogenase: VN24_17360.
